Carbohydrates and related molecules in Brevibacterium yomogidense B Co 03 10
Subsystem of EMBL GEMs Brevibacterium yomogidense B Co 03 10, a genome-scale metabolic model of Brevibacterium yomogidense B Co 03 10. It holds 3 reactions and 1 gene.
The model file names no subsystems; reactions are grouped by the subsystem or pathway that their identifiers have in BiGG, VMH, KEGG or MetaCyc, so a group may be only a fragment of its pathway.

1. Aldehyde dehydrogenase  propanal  NAD (ALDD3)
   H2O + NAD+ + Propanal → 2 H+ + NADH + Propionate (n-C3:0)  (cytosol)
   Genes: WP_087007894.1

2. Aldehyde dehydrogenase  aminoacetaldehyde  NAD (ALDD31_1)
   H2O + NAD+ + Aminoacetaldehyde → Glycine + H+ + NADH  (cytosol)
   Genes: WP_087007894.1

3. Aldehyde dehydrogenase  hexanal  NAD (ALDD6), EC 1.2.1.3, 1.2.1.36, 1.2.1.48
   H2O + NAD+ + Hexanal → 2 H+ + Hexanoate (n-C6:0) + NADH  (cytosol)
   Genes: WP_087007894.1